Chorismate biosynthesis in Pseudovibrio exalbescens

Class: Metabolic intermediate biosynthesis. Proteins placed by automatic annotation (unreviewed entries).

Sub-pathway: chorismate from D-erythrose 4-phosphate and phosphoenolpyruvate
Step 2 of 7: 3-dehydroquinate synthase (EC 4.2.3.4). Genes: aroB (A3843_05915, A0A1U7JJG2)
  7-phospho-2-dehydro-3-deoxy-D-arabino-heptonate = 3-dehydroquinate + phosphate [RHEA:21968]
Step 3 of 7: 3-dehydroquinate dehydratase (EC 4.2.1.10). Genes: aroQ (A3843_12615, A0A1U7JFL6)
  3-dehydroquinate = 3-dehydroshikimate + H2O [RHEA:21096]
Step 4 of 7: shikimate dehydrogenase (NADP(+)) (EC 1.1.1.25). Genes: aroE (A3843_09455, A0A1U7JIL8)
  shikimate + NADP(+) = 3-dehydroshikimate + NADPH + H(+) [RHEA:17737]
Step 5 of 7: shikimate kinase (EC 2.7.1.71). Genes: aroK (A3843_05910, A0A1U7JJK0)
  shikimate + ATP = 3-phosphoshikimate + ADP + H(+) [RHEA:13121]
Step 6 of 7: 3-phosphoshikimate 1-carboxyvinyltransferase (EC 2.5.1.19). Genes: aroA (A3843_08190, A0A1U7JHZ0)
  3-phosphoshikimate + phosphoenolpyruvate = 5-O-(1-carboxyvinyl)-3-phosphoshikimate + phosphate [RHEA:21256]
Step 7 of 7: chorismate synthase (EC 4.2.3.5). Genes: aroC (A3843_18080, A0A1U7JCZ3)
  5-O-(1-carboxyvinyl)-3-phosphoshikimate = chorismate + phosphate [RHEA:21020]
